A KEGG organism pathway
Organism: Lentilactobacillus buchneri subsp. silagei CD034 (Prokaryotes > Bacteria > Bacilli > Lentilactobacillus)
Derived from the reference map by orthology, which does not show that the pathway is active here.

Reactions:
  L-Leucine <=> 4-Methyl-2-oxopentanoate. L-Leucine + 2-Oxoglutarate <=> 4-Methyl-2-oxopentanoate + L-Glutamate (R01090, EC 2.6.1.42). Catalysed by branched-chain amino acid aminotransferase: ilvE1 (LBUCD034_0753), ilvE2 (LBUCD034_0754).
  Enzyme N6-(dihydrolipoyl)lysine => Enzyme N6-(lipoyl)lysine. Enzyme N6-(dihydrolipoyl)lysine + NAD+ <=> Enzyme N6-(lipoyl)lysine + NADH + H+ (R07618, EC 1.8.1.4). Catalysed by dihydrolipoyl dehydrogenase: pdhD (LBUCD034_0784).
  Acetyl-CoA <=> Acetoacetyl-CoA. 2 Acetyl-CoA <=> CoA + Acetoacetyl-CoA (R00238, EC 2.3.1.9). Catalysed by acetyl-CoA C-acetyltransferase: LBUCD034_2162, atoB (LBUCD034_2285).
  Acetyl-CoA + Acetoacetyl-CoA => (S)-3-Hydroxy-3-methylglutaryl-CoA. (S)-3-Hydroxy-3-methylglutaryl-CoA + CoA <=> Acetyl-CoA + H2O + Acetoacetyl-CoA (R01978, EC 2.3.3.10). Catalysed by hydroxymethylglutaryl-CoA synthase: mvaS (LBUCD034_1097).
  L-Valine <=> 3-Methyl-2-oxobutanoic acid. L-Valine + 2-Oxoglutarate <=> 3-Methyl-2-oxobutanoic acid + L-Glutamate (R01214, EC 2.6.1.42). Catalysed by branched-chain amino acid aminotransferase: ilvE1, ilvE2.
  L-Isoleucine <=> (S)-3-Methyl-2-oxopentanoic acid. L-Isoleucine + 2-Oxoglutarate <=> (S)-3-Methyl-2-oxopentanoic acid + L-Glutamate (R02199, EC 2.6.1.42). Catalysed by branched-chain amino acid aminotransferase: ilvE1, ilvE2.

The pathway described above: Valine, leucine and isoleucine degradation - Lentilactobacillus buchneri subsp. silagei CD034
KEGG pathway lbn00280
Class: Metabolism > Amino acid metabolism
